Glycolysis in Candidatus Comchoanobacter bicostacola Comchoano-1

Genome GCF_024172705.1 (Gammaproteobacteria); 4 of 18 orthologous groups present.

- PfkA, 6-phosphofructokinase, ATP- or PPi-dependent (COG0205; EC 2.7.1.11;EC 2.7.1.90): MMH89_RS03365 (WP_258568042.1, 389 aa)
- Fba, Fructose bisphosphate aldolase, class II (COG0191; EC 4.1.2.13): MMH89_RS04805 (WP_258568314.1, 340 aa)
- TpiA, Triosephosphate isomerase (COG0149; EC 5.3.1.1): MMH89_RS01270 (WP_258568571.1, 230 aa)
- Pgk, 3-phosphoglycerate kinase (COG0126; EC 2.7.2.3): MMH89_RS04685 (WP_258568293.1, 374 aa)
Not found in this genome: Glk (COG0837), Hxk (COG5026), Pgi (COG0166), OxdD (COG2140), RbsK (COG0524), Pfk2 (COG4809), Fba1 (COG3588), FbaB (COG1830), GapA (COG0057), GpmA (COG0588), GpmI (COG0696), ApgM (COG3635), Eno (COG0148), PykF (COG0469)
